Glycerol degradation via glycerol kinase pathway in Pannonibacter indicus

Class: Polyol metabolism. Proteins placed by automatic annotation (unreviewed entries).

Sub-pathway: sn-glycerol 3-phosphate from glycerol
Step 1 of 1: glycerol kinase (EC 2.7.1.30). Genes: glpK (Ga0061067_1101, A0A0K6I5S6)
  glycerol + ATP = sn-glycerol 3-phosphate + ADP + H(+) [RHEA:21644]
